Organism: Aphanothece hegewaldii CCALA 016. Proteins placed by automatic annotation (unreviewed entries).

Member: apolipoprotein N-acyltransferase (EC 2.3.1.269). Genes: lnt (C7H19_13980, A0A2T1LWN5)
  N-terminal S-1,2-diacyl-sn-glyceryl-L-cysteinyl-[lipoprotein] + a glycerophospholipid = N-acyl-S-1,2-diacyl-sn-glyceryl-L-cysteinyl-[lipoprotein] + a 2-acyl-sn-glycero-3-phospholipid + H(+) [RHEA:48228]

Pathway: lipoprotein biosynthesis (N-acyl transfer) (protein modification) in Aphanothece hegewaldii CCALA 016.
